A KEGG organism pathway
Organism: Pseudomonas viridiflava (Prokaryotes > Bacteria > other Gammaproteobacteria > Pseudomonas)
Derived from the reference map by orthology, which does not show that the pathway is active here.
Only part of this genome's gene assignments is listed here.

Reactions
3-Hydroxyanthranilate => Cinnavalininate. 2 3-Hydroxyanthranilate + 4 Oxygen <=> Cinnavalininate + 2 Superoxide + 2 Hydrogen peroxide + 2 H+ (R02670, EC 1.11.1.21, 1.11.1.6). Catalysed by catalase: katE (CFBP1590_0147), cat (CFBP1590_0761), katB (CFBP1590__3467); catalase-peroxidase: katG (CFBP1590__3966).
Indole-3-acetaldehyde => Indole-3-acetate. Indole-3-acetaldehyde + NAD+ + H2O <=> Indole-3-acetate + NADH + H+ (R02678, EC 1.2.1.3). Catalysed by aldehyde dehydrogenase (NAD+): CFBP1590__1751, ald (CFBP1590__3534).
(Indol-3-yl)acetamide => Indole-3-acetate. (Indol-3-yl)acetamide + H2O <=> Indole-3-acetate + Ammonia (R03096, EC 3.5.1.4). Catalysed by amidase: CFBP1590_0425, CFBP1590__1720, amdA (CFBP1590__2247), CFBP1590__2253, CFBP1590__3154.
3-Indoleacetonitrile => Indole-3-acetate. 3-Indoleacetonitrile + 2 H2O <=> Indole-3-acetate + Ammonia (R03093, EC 3.5.5.1). Catalysed by nitrilase: CFBP1590__2893.
3-Hydroxykynurenamine => 4,8-Dihydroxyquinoline. 3-Hydroxykynurenamine + Oxygen <=> 4,8-Dihydroxyquinoline + Ammonia + Hydrogen peroxide (R04907, EC 1.4.3.4). Catalysed by monoamine oxidase: CFBP1590_0475, CFBP1590__2749.
2-Oxoadipate => Glutaryl-CoA. 2-Oxoadipate + CoA + NAD+ <=> Glutaryl-CoA + CO2 + NADH + H+ (R01933, EC 1.2.1.-). Catalysed by dihydrolipoyl dehydrogenase: lpdG (CFBP1590__2059); 2-oxoglutarate dehydrogenase E2 component (dihydrolipoamide succinyltransferase): sucB (CFBP1590__2058).
Glutaryl-CoA => Crotonoyl-CoA. Glutaryl-CoA + Electron-transferring flavoprotein <=> Crotonoyl-CoA + Reduced electron-transferring flavoprotein + CO2 (R02488, EC 1.3.8.6). Catalysed by glutaryl-CoA dehydrogenase: gcdh (CFBP1590__5326).
Crotonoyl-CoA => (S)-3-Hydroxybutanoyl-CoA. (S)-3-Hydroxybutanoyl-CoA <=> Crotonoyl-CoA + H2O (R03026, EC 4.2.1.17). Catalysed by enoyl-CoA hydratase: fadB1 (CFBP1590__2441); 3-hydroxyacyl-CoA dehydrogenase / enoyl-CoA hydratase / 3-hydroxybutyryl-CoA epimerase / enoyl-CoA isomerase: fadB (CFBP1590__3394).
(S)-3-Hydroxybutanoyl-CoA => Acetoacetyl-CoA. (S)-3-Hydroxybutanoyl-CoA + NAD+ <=> Acetoacetyl-CoA + NADH + H+ (R01975, EC 1.1.1.35). Catalysed by 3-hydroxyacyl-CoA dehydrogenase / enoyl-CoA hydratase / 3-hydroxybutyryl-CoA epimerase / enoyl-CoA isomerase: fadB.
Acetoacetyl-CoA => Acetyl-CoA. 2 Acetyl-CoA <=> CoA + Acetoacetyl-CoA (R00238, EC 2.3.1.9). Catalysed by acetyl-CoA C-acetyltransferase: fadI (CFBP1590_0905), CFBP1590__2439, CFBP1590__2833, atoB (CFBP1590__4487).
5-Hydroxykynurenamine => 4,6-Dihydroxyquinoline. 5-Hydroxykynurenamine + H2O + Oxygen <=> 4,6-Dihydroxyquinoline + Ammonia + Hydrogen peroxide + H2O (R04908, EC 1.4.3.4). Catalysed by monoamine oxidase: CFBP1590_0475, CFBP1590__2749.
Serotonin => 5-Hydroxyindoleacetaldehyde. Serotonin + H2O + Oxygen <=> 5-Hydroxyindoleacetaldehyde + Ammonia + Hydrogen peroxide (R02908, EC 1.4.3.4). Catalysed by monoamine oxidase: CFBP1590_0475, CFBP1590__2749.
5-Hydroxyindoleacetaldehyde => 5-Hydroxyindoleacetate. 5-Hydroxyindoleacetaldehyde + NAD+ + H2O <=> 5-Hydroxyindoleacetate + H+ + NADH (R04903, EC 1.2.1.3). Catalysed by aldehyde dehydrogenase (NAD+): CFBP1590__1751, ald.
Tryptamine => Indole-3-acetaldehyde. Tryptamine + H2O + Oxygen <=> Indole-3-acetaldehyde + Ammonia + Hydrogen peroxide (R02173, EC 1.4.3.4). Catalysed by monoamine oxidase: CFBP1590_0475, CFBP1590__2749.

This pathway is Tryptophan metabolism - Pseudomonas viridiflava.
KEGG pathway pvd00380
Class: Metabolism > Amino acid metabolism
